Guanine degradation in Vibrio maritimus

Class: Purine metabolism. Proteins placed by automatic annotation (unreviewed entries).

Sub-pathway: xanthine from guanine
Step 1 of 1: guanine deaminase (EC 3.5.4.3). Genes: JCM19240_3649 (A0A090T936)
  guanine + H2O + H(+) = xanthine + NH4(+) [RHEA:14665]

Not placed at a step:
Other members. Genes: JCM19235_5494 (A0A090RNF0), JCM19235_2420 (A0A090SHU9), JCM19240_2804 (A0A090T9R2)
